A KEGG organism pathway
Organism: Formicincola oecophyllae (Prokaryotes > Bacteria > Alphaproteobacteria > Formicincola)
The steps and any description are KEGG's general ones. This genome's genes are matched to them by orthology.

Reaction sequence 1 (genes listed for only part of it):
Step 1: Chorismate <=> 4-Hydroxybenzoate. Reaction R01302. No gene is listed for this step.
Step 2: 4-Hydroxybenzoate + all-trans-Polyprenyl diphosphate => 4-Hydroxy-3-polyprenylbenzoate. all-trans-Polyprenyl diphosphate + 4-Hydroxybenzoate <=> 4-Hydroxy-3-polyprenylbenzoate + Diphosphate (R05000, EC 2.5.1.39). Catalysed by 4-hydroxybenzoate polyprenyltransferase: ubiA (E3E12_00400).
Step 3: 4-Hydroxy-3-polyprenylbenzoate => 2-Polyprenylphenol. Reaction R04985. No gene is listed for this step.
Step 4: 2-Polyprenylphenol => 2-Polyprenyl-6-hydroxyphenol. Reaction R08768. No gene is listed for this step.
Step 5: 2-Polyprenyl-6-hydroxyphenol => 2-Polyprenyl-6-methoxyphenol. 2-Polyprenyl-6-hydroxyphenol + S-Adenosyl-L-methionine <=> 2-Polyprenyl-6-methoxyphenol + S-Adenosyl-L-homocysteine (R08769, EC 2.1.1.222). Catalysed by 2-polyprenyl-6-hydroxyphenyl methylase / 3-demethylubiquinone-9 3-methyltransferase: ubiG (E3E12_00590).
Step 6: 2-Polyprenyl-6-methoxyphenol => 2-Methoxy-6-all-trans-polyprenyl-1,4-benzoquinol. 2-Polyprenyl-6-methoxyphenol + Oxygen <=> 2-Methoxy-6-all-trans-polyprenyl-1,4-benzoquinol + H2O (R12658, EC 1.14.13.-). Catalysed by 2-octaprenyl-6-methoxyphenol hydroxylase: E3E12_07465.
Step 7: 2-Methoxy-6-all-trans-polyprenyl-1,4-benzoquinol => 5-Methoxy-2-methyl-3-(all-trans-polyprenyl)benzene-1,4-diol. S-Adenosyl-L-methionine + 2-Methoxy-6-all-trans-polyprenyl-1,4-benzoquinol <=> S-Adenosyl-L-homocysteine + 5-Methoxy-2-methyl-3-(all-trans-polyprenyl)benzene-1,4-diol (R09737, EC 2.1.1.201). Catalysed by demethylmenaquinone methyltransferase / 2-methoxy-6-polyprenyl-1,4-benzoquinol methylase: ubiE (E3E12_08570).
Step 8: 5-Methoxy-2-methyl-3-(all-trans-polyprenyl)benzene-1,4-diol => 3-Demethylubiquinol. Reaction R12067. No gene is listed for this step.
Step 9: 3-Demethylubiquinol => Ubiquinol. S-Adenosyl-L-methionine + 3-Demethylubiquinol <=> S-Adenosyl-L-homocysteine + Ubiquinol (R12657, EC 2.1.1.64). Catalysed by 2-polyprenyl-6-hydroxyphenyl methylase / 3-demethylubiquinone-9 3-methyltransferase: ubiG.

Further reactions:
* Demethylmenaquinol => Menaquinol. Demethylmenaquinol + S-Adenosyl-L-methionine <=> Menaquinol + S-Adenosyl-L-homocysteine (R09736, EC 2.1.1.163). Catalysed by demethylmenaquinone methyltransferase / 2-methoxy-6-polyprenyl-1,4-benzoquinol methylase: ubiE.
* Phylloquinone => Phylloquinol. Phylloquinone + NADH + H+ <=> Phylloquinol + NAD+ (R03816, EC 1.6.5.2). Catalysed by NAD(P)H dehydrogenase (quinone): wrbA (E3E12_06650).
* Menaquinone => Menaquinol. Menaquinone + H+ + NADH <=> Menaquinol + NAD+ (R02964, EC 1.6.5.2). Catalysed by NAD(P)H dehydrogenase (quinone): wrbA.
* 2-Polyprenyl-6-methoxyphenol + Oxygen <=> 2-Polyprenyl-6-methoxy-1,4-benzoquinone + H2O (R08773, EC 1.14.13.-). Catalysed by 2-octaprenyl-6-methoxyphenol hydroxylase: E3E12_07465.
* 2-Polyprenyl-6-methoxy-1,4-benzoquinone + S-Adenosyl-L-methionine <=> 2-Polyprenyl-3-methyl-6-methoxy-1,4-benzoquinone + S-Adenosyl-L-homocysteine (R08774). Catalysed by demethylmenaquinone methyltransferase / 2-methoxy-6-polyprenyl-1,4-benzoquinol methylase: ubiE.

Compounds on the reference map, across all species:
L-Tyrosine; 4-Hydroxybenzoate; p-Coumaroyl-CoA; Chorismate; Geranyl diphosphate; Geranylgeranyl diphosphate; Ubiquinol; Ubiquinone; trans-Cinnamate; Homogentisate; 4-Coumarate; Menaquinone; Isochorismate; 3-(4-Hydroxyphenyl)pyruvate; Phylloquinone; alpha-Tocopherol; gamma-Tocopherol; 2-Succinylbenzoate; 4-Hydroxybenzoyl-CoA; 2-Succinylbenzoyl-CoA; Phylloquinol; 1,4-Dihydroxy-2-naphthoate; (R)-3-(4-Hydroxyphenyl)lactate; 4-(beta-D-Glucosyloxy)benzoate; all-trans-Nonaprenyl diphosphate; Phytyl diphosphate; 2-Polyprenylphenol; (1R,6R)-6-Hydroxy-2-succinylcyclohexa-2,4-diene-1-carboxylate; Menaquinol; all-trans-Polyprenyl diphosphate; 4-Hydroxy-3-polyprenylbenzoate; Vitamin K1 epoxide; Spirodilactone; Geranylhydroquinone; 2-Phytyl-1,4-naphthoquinone; delta-Tocopherol; beta-Tocopherol; alpha-Tocotrienol; beta-Tocotrienol; gamma-Tocotrienol; delta-Tocotrienol; 1,4-Dihydroxy-2-naphthoyl-CoA; 2-Methyl-6-phytylquinol; 2,3-Dimethyl-5-phytylquinol; 2-Succinyl-5-enolpyruvyl-6-hydroxy-3-cyclohexene-1-carboxylate; Plastoquinol-9; Futalosine; Dehypoxanthine futalosine; Cyclic dehypoxanthine futalosine; 1,4-Dihydroxy-6-naphthoate; Shikonin; 2-Polyprenyl-6-hydroxyphenol; 2-Polyprenyl-6-methoxyphenol; 3,4-Dihydroxy-5-polyprenylbenzoate; 3-Methoxy-4-hydroxy-5-polyprenylbenzoate; 2-Polyprenyl-3-methyl-6-methoxy-1,4-benzoquinone; 2-Polyprenyl-3-methyl-5-hydroxy-6-methoxy-1,4-benzoquinone; 2-Methyl-6-solanyl-1,4-benzoquinol; Geranyl-hydroxybenzoate; 3''-Hydroxy-geranylhydroquinone; Deoxyshikonin; Dihydroechinofuran; Dihydroshikonofuran; Demethylmenaquinol; 2-Methoxy-6-all-trans-polyprenyl-1,4-benzoquinol; 5-Methoxy-2-methyl-3-(all-trans-polyprenyl)benzene-1,4-diol; 2,3-Epoxymenaquinone; 6-Geranylgeranyl-2-methylbenzene-1,4-diol; 6-Geranylgeranyl-2,3-dimethylbenzene-1,4-diol; 3-[(1-Carboxyvinyl)oxy]benzoate; 6-Amino-6-deoxyfutalosine; Demethylphylloquinol; 3-Demethylubiquinol; 2-Carboxy-1,4-naphthoquinone

The pathway described above: Ubiquinone and other terpenoid-quinone biosynthesis - Formicincola oecophyllae
KEGG pathway swf00130
Class: Metabolism > Metabolism of cofactors and vitamins

Ubiquinone (UQ), also called coenzyme Q, and plastoquinone (PQ) are electron carriers in oxidative phosphorylation and photosynthesis, respectively. The quinoid nucleus of ubiquinone is derived from the shikimate pathway; 4-hydroxybenzoate is directly formed from chorismate in bacteria, while it can be formed from either chorismate or tyrosine in yeast. The following biosynthesis of terpenoid moiety involves reactions of prenylation, decarboxylation, and three hydroxylations alternating with three methylations. The order of these reactions are somewhat different between bacteria and yeast. Phylloquinone (vitamin K1), menaquinone (vitamin K2), and tocopherol (vitamin E) are fat-soluble vitamins. Phylloquinone is a compound present in all photosynthetic plants serving as a cofactor for photosystem I-mediated electron transport. Menaquinone is an obligatory component of the electron-transfer pathway in bacteria.

Related pathways:
* Oxidative phosphorylation; Phenylalanine, tyrosine and tryptophan biosynthesis; Terpenoid backbone biosynthesis
